Organism: Streptococcus pneumoniae D39
Source: SPNE373153Cyc 17.0 (computationally predicted pathway/genome database)

Reactions in order:
1. L-glutamate + oxaloacetate => L-aspartate + 2-oxoglutarate (EC 2.6.1.1)
   enzyme: aspartate aminotransferase, encoded by aspC (SPD_1373); located in cytoplasm

Genes (1): aspC

The pathway described above is: aspartate biosynthesis

Identifier: ASPARTATESYN-PWY
Synonyms: aspartate biosynthesis and degradation
Pathway class: Aspartate Biosynthesis
Part of: superpathway of methionine biosynthesis (by sulfhydrylation); threonine biosynthesis; isoleucine biosynthesis I; aspartate superpathway; superpathway of methionine biosynthesis (transsulfuration)
Evidence: computational
